Pathway: Steroid degradation - Agreia sp. COWG
KEGG pathway agx00984
Organism: Agreia sp. COWG (Prokaryotes > Bacteria > Actinomycetota > Agreia)
Derived from the reference map by orthology, which does not show that the pathway is active here.
Class: Metabolism > Xenobiotics biodegradation and metabolism

Reactions:
3-[(3aS,4S,5R,7aS)-5-Hydroxy-7a-methyl-1-oxooctahydro-1H-inden-4-yl]-3-oxopropanoyl-CoA => Acetyl-CoA + (3aS,4S,5R,7aS)-5-Hydroxy-7a-methyl-1-oxooctahydro-1H-indene-4-carboxyl-CoA. 3-[(3aS,4S,5R,7aS)-5-Hydroxy-7a-methyl-1-oxooctahydro-1H-inden-4-yl]-3-oxopropanoyl-CoA + CoA <=> (3aS,4S,5R,7aS)-5-Hydroxy-7a-methyl-1-oxooctahydro-1H-indene-4-carboxyl-CoA + Acetyl-CoA (R13479, EC 2.3.1.16). Catalysed by acetyl-CoA acyltransferase: fadA (AGREI_1632).
9-Carboxy-6-methyl-3,7-dioxononanoyl-CoA => Acetyl-CoA + 7-Carboxy-4-methyl-5-oxoheptanoyl-CoA. 9-Carboxy-6-methyl-3,7-dioxononanoyl-CoA + CoA <=> 7-Carboxy-4-methyl-5-oxoheptanoyl-CoA + Acetyl-CoA (R13483, EC 2.3.1.16). Catalysed by acetyl-CoA acyltransferase: fadA.
3,24-Dioxocholest-4-en-26-oyl-CoA => Propanoyl-CoA + 3-Oxochol-4-en-24-oyl-CoA. 3,24-Dioxocholest-4-en-26-oyl-CoA + CoA <=> 3-Oxochol-4-en-24-oyl-CoA + Propanoyl-CoA (R13467, EC 2.3.1.16). Catalysed by acetyl-CoA acyltransferase: fadA.
3,22-Dioxochol-4-en-24-oyl-CoA => Acetyl-CoA + 3-Oxopregnene-20-carboxyl-CoA. 3,22-Dioxochol-4-en-24-oyl-CoA + CoA <=> 3-Oxopregnene-20-carboxyl-CoA + Acetyl-CoA (R13471, EC 2.3.1.16). Catalysed by acetyl-CoA acyltransferase: fadA.
